# Pantothenate and CoA biosynthesis - Paenibacillus woosongensis
KEGG pathway pwn00770
Organism: Paenibacillus woosongensis (Prokaryotes > Bacteria > Bacilli > Paenibacillus)
The steps and any description are KEGG's general ones. This genome's genes are matched to them by orthology.
Class: Metabolism > Metabolism of cofactors and vitamins

[Pantothenate biosynthesis, valine/L-aspartate => pantothenate (module M00119, complete in this genome)]
1) L-Valine <=> 3-Methyl-2-oxobutanoic acid. L-Valine + 2-Oxoglutarate <=> 3-Methyl-2-oxobutanoic acid + L-Glutamate (R01214, EC 2.6.1.42). Catalysed by branched-chain amino acid aminotransferase: ilvE (QNH46_08365), QNH46_14010, ilvE (QNH46_18365).
2) 3-Methyl-2-oxobutanoic acid => 2-Dehydropantoate. 5,10-Methylenetetrahydrofolate + 3-Methyl-2-oxobutanoic acid + H2O <=> Tetrahydrofolate + 2-Dehydropantoate (R01226, EC 2.1.2.11). Catalysed by 3-methyl-2-oxobutanoate hydroxymethyltransferase: panB (QNH46_14340).
3) 2-Dehydropantoate <=> (R)-Pantoate. (R)-Pantoate + NADP+ <=> 2-Dehydropantoate + NADPH + H+ (R02472, EC 1.1.1.169). Catalysed by 2-dehydropantoate 2-reductase: QNH46_16220.
4) New starting compound: L-Aspartate => beta-Alanine. L-Aspartate <=> beta-Alanine + CO2 (R00489, EC 4.1.1.11). Catalysed by aspartate 1-decarboxylase: QNH46_14330.
5) (R)-Pantoate + beta-Alanine => Pantothenate. ATP + (R)-Pantoate + beta-Alanine <=> AMP + Diphosphate + Pantothenate (R02473, EC 6.3.2.1). Catalysed by pantoate--beta-alanine ligase: panC (QNH46_14335).

[Coenzyme A biosynthesis, pantothenate => CoA (module M00120, complete in this genome)]
1) Pantothenate => D-4'-Phosphopantothenate. ATP + Pantothenate <=> ADP + D-4'-Phosphopantothenate (R03018, EC 2.7.1.33). Catalysed by type III pantothenate kinase: QNH46_00320.
2) D-4'-Phosphopantothenate => (R)-4'-Phosphopantothenoyl-L-cysteine. CTP + D-4'-Phosphopantothenate + L-Cysteine <=> CMP + Diphosphate + (R)-4'-Phosphopantothenoyl-L-cysteine (R04231, EC 6.3.2.5). Catalysed by phosphopantothenoylcysteine decarboxylase / phosphopantothenate---cysteine ligase: coaBC (QNH46_15465).
3) (R)-4'-Phosphopantothenoyl-L-cysteine => Pantetheine 4'-phosphate. (R)-4'-Phosphopantothenoyl-L-cysteine <=> Pantetheine 4'-phosphate + CO2 (R03269, EC 4.1.1.36). Catalysed by phosphopantothenoylcysteine decarboxylase / phosphopantothenate---cysteine ligase: coaBC.
4) Pantetheine 4'-phosphate <=> Dephospho-CoA. ATP + Pantetheine 4'-phosphate <=> Diphosphate + Dephospho-CoA (R03035, EC 2.7.7.3). Catalysed by pantetheine-phosphate adenylyltransferase: coaD (QNH46_10580).
5) Dephospho-CoA => CoA. ATP + Dephospho-CoA <=> ADP + CoA (R00130, EC 2.7.1.24). Catalysed by dephospho-CoA kinase: coaE (QNH46_08955).

[Further reactions]
3-Aminopropanal => beta-Alanine. 3-Aminopropanal + NAD+ + H2O <=> beta-Alanine + NADH + H+ (R00904, EC 1.2.1.3). Catalysed by aldehyde dehydrogenase (NAD+): QNH46_12345.
CoA + Apo-[acyl-carrier protein] => Acyl-carrier protein + Adenosine 3',5'-bisphosphate. CoA + Apo-[acyl-carrier protein] <=> Adenosine 3',5'-bisphosphate + Acyl-carrier protein (R01625, EC 2.7.8.7, 2.7.8.-). Catalysed by holo-[acyl-carrier protein] synthase: acpS (QNH46_04000); 4'-phosphopantetheinyl transferase: QNH46_23310.
Pyruvate => (S)-2-Acetolactate. (S)-2-Acetolactate + CO2 <=> 2 Pyruvate (R00226, EC 2.2.1.6). Catalysed by acetolactate synthase I/II/III large subunit: ilvB (QNH46_07630); acetolactate synthase I/III small subunit: ilvN (QNH46_07635).
(S)-2-Acetolactate => (R)-2,3-Dihydroxy-3-methylbutanoate. (R)-2,3-Dihydroxy-3-methylbutanoate + NADP+ <=> (S)-2-Acetolactate + NADPH + H+ (R04439, EC 1.1.1.86). Catalysed by ketol-acid reductoisomerase: ilvC (QNH46_07640).
(R)-2,3-Dihydroxy-3-methylbutanoate => 3-Methyl-2-oxobutanoic acid. (R)-2,3-Dihydroxy-3-methylbutanoate <=> 3-Methyl-2-oxobutanoic acid + H2O (R04441, EC 4.2.1.9). Catalysed by dihydroxy-acid dehydratase: ilvD (QNH46_17975).
Pantetheine => Pantetheine 4'-phosphate. ATP + Pantetheine <=> ADP + Pantetheine 4'-phosphate (R02971, EC 2.7.1.33). Catalysed by type III pantothenate kinase: QNH46_00320.
N-((R)-Pantothenoyl)-L-cysteine => (R)-4'-Phosphopantothenoyl-L-cysteine. ATP + N-((R)-Pantothenoyl)-L-cysteine <=> ADP + (R)-4'-Phosphopantothenoyl-L-cysteine (R04391, EC 2.7.1.33). Catalysed by type III pantothenate kinase: QNH46_00320.

[Modules complete in this genome]
Valine/isoleucine biosynthesis, pyruvate => valine / 2-oxobutanoate => isoleucine (M00019)
Pantothenate biosynthesis, valine/L-aspartate => pantothenate (M00119)
Coenzyme A biosynthesis, pantothenate => CoA (M00120)
